# Streptomycin biosynthesis - Vibrio mimicus
KEGG pathway vmi00521
Organism: Vibrio mimicus (Prokaryotes > Bacteria > other Gammaproteobacteria > Vibrio)
Genes are placed on KEGG's reference pathway by orthology. The organism may not use every step.
Class: Metabolism > Biosynthesis of other secondary metabolites

Streptomycin is an aminocyclitol-aminoglycoside antibiotic produced by Streptomyces griseus. Streptomycin consists of aminocyclitol (streptidine), 6-deoxyhexose (streptose), and N-methyl-L-glucosamine moieties, which are formed by independent biosynthetic pathways. All of the moieties are derived from D-glucose. The streptidine moiety is synthesized via myo-inositol, which is then oxidized at C-1 and transaminated to give scyllo-inosamine. After phosphorylation, the compound is transamidinated by arginine. The same procedure is repeated at the C-3 position. The streptose moiety is made from D-glucose via a dTDP-glucose pathway. The exact biosynthetic route for the N-methyl-L-glucosamine moiety is unknown, though the biosynthetic gene cluster have been proposed.

## Reactions
- dTDP-glucose => dTDP-4-oxo-6-deoxy-D-glucose. dTDP-glucose <=> dTDP-4-oxo-6-deoxy-D-glucose + H2O (R06513, EC 4.2.1.46). Catalysed by dTDP-glucose 4,6-dehydratase: rfbB (AL543_10310).
- D-Glucose 1-phosphate <=> D-Glucose 6-phosphate (R08639, EC 5.4.2.2). Catalysed by phosphoglucomutase: AL543_19785.
- 1D-myo-Inositol 3-phosphate => myo-Inositol. 1D-myo-Inositol 3-phosphate + H2O <=> myo-Inositol + Orthophosphate (R01187, EC 3.1.3.25). Catalysed by myo-inositol-1(or 4)-monophosphatase: AL543_12940.
